Pathway: Biosynthesis of various plant secondary metabolites - Xanthomonas phaseoli
KEGG pathway xph00999
Organism: Xanthomonas phaseoli (Prokaryotes > Bacteria > other Gammaproteobacteria > Xanthomonas)
Genes are placed on KEGG's reference pathway by orthology. The organism may not use every step.
Class: Metabolism > Biosynthesis of other secondary metabolites

## Reactions
* L-Methionine => S-Adenosyl-L-methionine. Orthophosphate + Diphosphate + S-Adenosyl-L-methionine <=> ATP + L-Methionine + H2O (R00177, EC 2.5.1.6). Catalysed by S-adenosylmethionine synthetase: metK (XppCFBP6546_07370).
* cis-beta-D-Glucosyl-2-hydroxycinnamate => cis-2-Hydroxycinnamate. cis-beta-D-Glucosyl-2-hydroxycinnamate + H2O <=> cis-2-Hydroxycinnamate + D-Glucose (R04998, EC 3.2.1.21). Catalysed by beta-glucosidase: XppCFBP6546P_03000 (XppCFBP6546_03000), XppCFBP6546P_04100 (XppCFBP6546_04100), XppCFBP6546P_13185 (XppCFBP6546_13185), XppCFBP6546P_15050 (XppCFBP6546_15050), XppCFBP6546P_19275 (XppCFBP6546_19275).
* 3-Dehydroshikimate => 3,5-Dehydroshikimate. 3-Dehydroshikimate + NADP+ <=> 3,5-Dehydroshikimate + NADPH + H+ (R12885, EC 1.1.1.25). Catalysed by shikimate dehydrogenase: aroE (XppCFBP6546_14300).

## Compounds on the reference map, across all species
S-Adenosyl-L-methionine; Acetyl-CoA; Oxaloacetate; L-Aspartate; L-Methionine; Phosphoenolpyruvate; L-Tryptophan; L-Phenylalanine; L-Tyrosine; Malonyl-CoA; Anthranilate; Agmatine; p-Coumaroyl-CoA; Chorismate; Prephenate; Caffeoyl-CoA; Geranylgeranyl diphosphate; Feruloyl-CoA; trans-Cinnamate; trans,trans-Farnesyl diphosphate; Indole; Shikimate; Coniferyl alcohol; Squalene; Bergaptol; Xanthotoxol; (S)-2,3-Epoxysqualene; 1-O-Galloyl-beta-D-glucose; 3-(2-Hydroxyphenyl)propanoate; Gallate; Scopolin; Bergapten; Scopoletin; trans-2-Hydroxycinnamate; Xanthotoxin; Isopimpinellin; Dihydrocoumarin; 3-Dehydroshikimate; 5-Hydroxyxanthotoxin; Indoleglycerol phosphate; p-Coumaroylagmatine; Pentagalloylglucose; DIMBOA-glucoside; trans-beta-D-Glucosyl-2-hydroxycinnamate; Nicotianamine; (+)-Pinoresinol; cis-2-Hydroxycinnamate; cis-beta-D-Glucosyl-2-hydroxycinnamate; Coumarin; Zeaxanthin; Dronabinol; Cannabidiol; Gramine; Hordatine A; Hordatine B; Crocetin; Crocin; beta-Amyrin; Echinocystic acid; Ginsenoside Rg1; Quillaic acid; Angelicin; Esculetin; Fraxetin; Marmesin; Psoralen; Scoparone; Umbelliferone; Deoxypodophyllotoxin; Dihydroanhydropodorhizol; Lariciresinol; Matairesinol; Cannabidiolic acid; Podophyllotoxin; 3-Hydroxyindolin-2-one; Indolin-2-one; 2'-Deoxymugineic acid; 3''-Deamino-3''-oxonicotianamine; Mugineic acid; 3-Epihydroxymugineic acid; 3-Epihydroxy-2'-deoxymugineic acid; HBOA; DIBOA; DIBOA-glucoside; Picrocrocin; Safranal; Oleanolic acid; trans-Crocetin (beta-D-glucosyl) (beta-D-gentibiosyl) ester; TRIBOA-glucoside; Isoscopoletin; Osthenol; Demethylsuberosin; Secoisolariciresinol; Feruloylagmatine; (+)-Columbianetin; Crocetin dialdehyde; (3S)-3-Hydroxycyclocitral; Dammarenediol-II; beta-D-Glucosyl crocetin; Bis(beta-D-glucosyl) crocetin; beta-D-Gentiobiosyl crocetin; Cannabigerolate; 3,5,7-Trioxododecanoyl-CoA; 2,4-Dihydroxy-6-pentylbenzoate; (-)-Lariciresinol; (-)-Pinoresinol; (+)-Secoisolariciresinol; Ginsenoside Rb1; Protopanaxadiol; Protopanaxatriol; Ginsenoside Rd; Ginsenoside Rg3; Ginsenoside F2; Ginsenoside F1; beta-Citraurin; Bursehernin; (-)-5'-Demethylyatein; Pluviatolide; 6-Hydroxyferuloyl-CoA; 3-(Aminomethyl)indole; (1H-Indol-3-yl)-N-methylmethanamine; Delta9-Tetrahydrocannabinolate; Sideretin; 2,4-Dihydroxycinnamoyl-CoA; Ginsenoside C-K; (20S)-Ginsenoside Rh2; Ginsenoside Rh1; Bergamottin; Epoxybergamottin; 6',7'-Dihydroxybergamottin; 3,5-Dehydroshikimate; 5,8-Dihydroxypsoralen; 8-Hydroxybergapten; 6,7,8-Trihydroxycoumarin; Quillaic acid 3-O-beta-D-glucuronide; Quillaic acid 3-O-beta-D-galactosyl-1,2-beta-D-glucuronide; Quillaic acid 3-O-beta-D-xylosyl-1,3-(beta-D-galactosyl-1,2)-beta-D-glucuronide; Quillaic acid 3-O-alpha-L-rhamnosyl-1,3-(beta-D-galactosyl-1,2)-beta-D-glucuronide; Quillaic acid 3-O-beta-D-xylosyl-1,3-(beta-D-galactosyl-1,2)-beta-D-glucuronide-28-O-beta-D-fucoside; Quillaic acid 3-O-alpha-L-rhamnosyl-1,3-(beta-D-galactosyl-1,2)-beta-D-glucuronide-28-O-beta-D-fucoside; Quillaic acid 3-O-beta-D-xylosyl-1,3-(beta-D-galactosyl-1,2)-beta-D-glucuronide-28-O-alpha-L-rhamnosyl-1,2-beta-D-fucoside; Quillaic acid 3-O-alpha-L-rhamnosyl-1,3-(beta-D-galactosyl-1,2)-beta-D-glucuronide-28-O-alpha-L-rhamnosyl-1,2-beta-D-fucoside; Quillaic acid 3-O-beta-D-xylosyl-1,3-(beta-D-galactosyl-1,2)-beta-D-glucuronide-28-O-beta-D-xylosyl-1,4-alpha-L-rhamnosyl-1,2-beta-D-fucoside; Quillaic acid 3-O-alpha-L-rhamnosyl-1,3-(beta-D-galactosyl-1,2)-beta-D-glucuronide-28-O-beta-D-xylosyl-1,4-alpha-L-rhamnosyl-1,2-beta-D-fucoside; Quillaic acid 3-O-beta-D-xylosyl-1,3-(beta-D-galactosyl-1,2)-beta-D-glucuronide-28-O-beta-D-xylosyl-1,3-beta-D-xylosyl-1,4-alpha-L-rhamnosyl-1,2-beta-D-fucoside; Quillaic acid 3-O-alpha-L-rhamnosyl-1,3-(beta-D-galactosyl-1,2)-beta-D-glucuronide-28-O-beta-D-xylosyl-1,3-beta-D-xylosyl-1,4-alpha-L-rhamnosyl-1,2-beta-D-fucoside; Quillaic acid 3-O-beta-D-xylosyl-1,3-(beta-D-galactosyl-1,2)-beta-D-glucuronide-28-O-beta-D-apiosyl-1,3-beta-D-xylosyl-1,4-alpha-L-rhamnosyl-1,2-beta-D-fucoside; Quillaic acid 3-O-alpha-L-rhamnosyl-1,3-(beta-D-galactosyl-1,2)-beta-D-glucuronide-28-O-beta-D-apiosyl-1,3-beta-D-xylosyl-1,4-alpha-L-rhamnosyl-1,2-beta-D-fucoside; Quillaic acid 3-O-beta-D-xylosyl-1,3-(beta-D-galactosyl-1,2)-beta-D-glucuronide 28-O-beta-D-apiosyl-1,3-beta-D-xylosyl-1,4-(beta-D-glucosyl-1,3)-alpha-L-rhamnosyl-1,2-(alpha-L-rhamnosyl-1,3)-4-O-acetyl-beta-D-fucoside

## Related pathways
* Glycolysis / Gluconeogenesis; Citrate cycle (TCA cycle); Cysteine and methionine metabolism; Phenylalanine, tyrosine and tryptophan biosynthesis; Terpenoid backbone biosynthesis
